Organism: Trochodendron aralioides
Source: MapMan bin assignment (PLAZA 5.0)

DNA-binding factor (3):
TAR476G0002 TAR633G2614 TAR636G1084

Regulatory protein (2):
TAR622G1382, TAR374G0845

MapMan bin: Chromatin organisation > organelle machinery > plastid nucleoid-associated activities
Identifier: 12.6.2
Parent bin: Chromatin organisation > organelle machinery
Child terms with annotated genes: Chromatin organisation > organelle machinery > plastid nucleoid-associated activities > DNA-binding factor (PEND) (3); Chromatin organisation > organelle machinery > plastid nucleoid-associated activities > regulatory protein (TCP34) (2)
